A KEGG organism pathway
Organism: Methanogenic archaeon ISO4-H5 (Prokaryotes > Archaea > Thermoplasmatota > unclassified Thermoplasmata)
The steps and any description are KEGG's general ones. This genome's genes are matched to them by orthology.

Reaction sequence 1:
Step 1: L-Aspartate => 4-Phospho-L-aspartate. ATP + L-Aspartate <=> ADP + 4-Phospho-L-aspartate (R00480, EC 2.7.2.4). Catalysed by aspartate kinase: AR505_0160.
Step 2: 4-Phospho-L-aspartate => L-Aspartate 4-semialdehyde. L-Aspartate 4-semialdehyde + Orthophosphate + NADP+ <=> 4-Phospho-L-aspartate + NADPH + H+ (R02291, EC 1.2.1.11). Catalysed by aspartate-semialdehyde dehydrogenase: AR505_0491.
Step 3: L-Aspartate 4-semialdehyde => (2S,4S)-4-Hydroxy-2,3,4,5-tetrahydrodipicolinate. L-Aspartate 4-semialdehyde + Pyruvate <=> (2S,4S)-4-Hydroxy-2,3,4,5-tetrahydrodipicolinate + H2O (R10147, EC 4.3.3.7). Catalysed by 4-hydroxy-tetrahydrodipicolinate synthase: AR505_0161.
Step 4: (2S,4S)-4-Hydroxy-2,3,4,5-tetrahydrodipicolinate => 2,3,4,5-Tetrahydrodipicolinate. 2,3,4,5-Tetrahydrodipicolinate + NAD+ + H2O <=> (2S,4S)-4-Hydroxy-2,3,4,5-tetrahydrodipicolinate + NADH + H+ (R04198, EC 1.17.1.8). Catalysed by 4-hydroxy-tetrahydrodipicolinate reductase: AR505_0728. Alternatively: 2,3,4,5-Tetrahydrodipicolinate + NADP+ + H2O <=> (2S,4S)-4-Hydroxy-2,3,4,5-tetrahydrodipicolinate + NADPH + H+ (R04199, EC 1.17.1.8). Catalysed by 4-hydroxy-tetrahydrodipicolinate reductase: AR505_0728.
Step 5: 2,3,4,5-Tetrahydrodipicolinate <=> LL-2,6-Diaminoheptanedioate. LL-2,6-Diaminoheptanedioate + 2-Oxoglutarate <=> 2,3,4,5-Tetrahydrodipicolinate + L-Glutamate + H2O (R07613, EC 2.6.1.83). Catalysed by LL-diaminopimelate aminotransferase: AR505_0157.
Step 6: LL-2,6-Diaminoheptanedioate <=> meso-2,6-Diaminoheptanedioate (R02735, EC 5.1.1.7). Catalysed by diaminopimelate epimerase: AR505_0158.
Step 7: meso-2,6-Diaminoheptanedioate => L-Lysine. meso-2,6-Diaminoheptanedioate <=> L-Lysine + CO2 (R00451, EC 4.1.1.20). Catalysed by diaminopimelate decarboxylase: AR505_0159.

Further reactions:
* N-Succinyl-2-L-amino-6-oxoheptanedioate <=> N-Succinyl-LL-2,6-diaminoheptanedioate. N-Succinyl-LL-2,6-diaminoheptanedioate + 2-Oxoglutarate <=> N-Succinyl-2-L-amino-6-oxoheptanedioate + L-Glutamate (R04475, EC 2.6.1.17). Catalysed by acetylornithine/N-succinyldiaminopimelate aminotransferase: AR505_0676.
* L-Lysine <=> (2R,3R)-3-Methylornithine (R10010, EC 5.4.99.58). Catalysed by methylornithine synthase: AR505_1324.
* (2R,3R)-3-Methylornithine + L-Lysine => (2R,3R)-3-Methylornithinyl-N6-lysine. L-Lysine + (2R,3R)-3-Methylornithine + ATP <=> (2R,3R)-3-Methylornithinyl-N6-lysine + Products of ATP breakdown (R10011, EC 6.3.2.59). Catalysed by 3-methylornithine--L-lysine ligase: AR505_1323.
* (2R,3R)-3-Methylornithinyl-N6-lysine => (2R,3R)-3-Methylglutamyl-5-semialdehyde-N6-lysine. (2R,3R)-3-Methylornithinyl-N6-lysine + NAD+ + H2O <=> (2R,3R)-3-Methylglutamyl-5-semialdehyde-N6-lysine + Ammonia + NADH + H+ (R10012, EC 1.4.1.-). Catalysed by 3-methylornithyl-N6-L-lysine dehydrogenase: AR505_1322.
* L-Homoserine <=> L-Aspartate 4-semialdehyde. L-Homoserine + NAD+ <=> L-Aspartate 4-semialdehyde + NADH + H+ (R01773, EC 1.1.1.3). Catalysed by homoserine dehydrogenase: AR505_0293.
* L-Homoserine <=> L-Aspartate 4-semialdehyde. L-Homoserine + NADP+ <=> L-Aspartate 4-semialdehyde + NADPH + H+ (R01775, EC 1.1.1.3). Catalysed by homoserine dehydrogenase: AR505_0293.

The pathway described above: Lysine biosynthesis - Methanogenic archaeon ISO4-H5
KEGG pathway marc00300
Class: Metabolism > Amino acid metabolism

Modules complete in this genome:
* Lysine biosynthesis, DAP aminotransferase pathway, aspartate => lysine (M00527)
